Menaquinone biosynthesis in Alca torda

Class: Quinol/quinone metabolism. Proteins placed by automatic annotation (unreviewed entries).

Member: 4-hydroxybenzoate polyprenyltransferase (EC 2.5.1.39). Genes: Ubiad1 (ALCTOR_R04322, A0A7K6Z060)
  menadiol + (2E,6E,10E)-geranylgeranyl diphosphate = menaquinol-4 + diphosphate [RHEA:74083]
  all-trans-decaprenyl diphosphate + 4-hydroxybenzoate = 4-hydroxy-3-(all-trans-decaprenyl)benzoate + diphosphate [RHEA:44564]
